# Cyanoamino acid metabolism - Methylomarinovum tepidoasis
KEGG pathway meiy00460
Organism: Methylomarinovum tepidoasis (Prokaryotes > Bacteria > other Gammaproteobacteria > Methylomarinovum)
The steps and any description are KEGG's general ones. This genome's genes are matched to them by orthology.
Only part of this genome's gene assignments is listed here.
Class: Metabolism > Metabolism of other amino acids

Reactions:
* L-Asparagine => L-Aspartate. L-Asparagine + H2O <=> L-Aspartate + Ammonia (R00485, EC 3.5.1.1). Catalysed by L-asparaginase / beta-aspartyl-peptidase: MIN45_P0984.
* 3-Cyano-L-alanine => gamma-Glutamyl-beta-cyanoalanine. 3-Cyano-L-alanine + L-Glutamate <=> gamma-Glutamyl-beta-cyanoalanine + H2O (R03970, EC 2.3.2.2). Catalysed by gamma-glutamyltranspeptidase / glutathione hydrolase: MIN45_P0399, MIN45_P1713.
* 3-Aminopropiononitrile => gamma-Glutamyl-beta-aminopropiononitrile. 3-Aminopropiononitrile + L-Glutamate <=> gamma-Glutamyl-beta-aminopropiononitrile + H2O (R03971, EC 2.3.2.2). Catalysed by gamma-glutamyltranspeptidase / glutathione hydrolase: MIN45_P0399, MIN45_P1713.
* Glycine <=> L-Serine. 5,10-Methylenetetrahydrofolate + Glycine + H2O <=> Tetrahydrofolate + L-Serine (R00945, EC 2.1.2.1). Catalysed by glycine hydroxymethyltransferase: MIN45_P1981.
